AGORA2 Clostridium phoceensis DSM 100334: NAD metabolism
Organism: Clostridium phoceensis DSM 100334
12 reactions and 10 genes.

1. NAD Kinase, EC 2.7.1.23
   ATP + NAD+ -> ADP + H+ + NADP+  (cytosol)
   Genes: BN1969_RS12600

2. NAD kinase (dTTP), EC 2.7.1.23
   dTTP + NAD+ -> dTDP + H+ + NADP+  (cytosol)
   Genes: BN1969_RS12600

3. NADH peroxidase
   Hydrogen peroxide + H+ + NADH -> 2 H2O + NAD+  (cytosol)
   Genes: BN1969_RS11145 or BN1969_RS11140

4. Purine-Nucleoside Phosphorylase, EC 2.4.2.-, 2.4.2.1
   phosphate + N-Ribosylnicotinamide <-> H+ + Nicotinamide + alpha-D-Ribose 1-phosphate  (cytosol)
   Genes: BN1969_RS05080

5. nucleotide phosphatase, EC 2.4.2.1
   H+ + Nicotinate + alpha-D-Ribose 1-phosphate <-> Nicotinate D-ribonucleoside + phosphate  (cytosol)
   Genes: BN1969_RS05080

6. Nicotinamide-D-Ribonucleotide Amidohydrolase, EC 3.5.1.42
   H2O + NMN <-> Ammonium + Nicotinate D-ribonucleotide  (cytosol)
   Genes: BN1969_RS05425

7. Nicotinate-Nucleotide Adenylyltransferase, EC 2.7.7.1, 2.7.7.18
   ATP + H+ + Nicotinate D-ribonucleotide -> Deamino-NAD+ + Diphosphate  (cytosol)

8. NAD synthase (nh3), EC 6.3.1.5, 6.3.5.1
   ATP + Deamino-NAD+ + Ammonium -> AMP + H+ + NAD+ + Diphosphate  (cytosol)
   Genes: BN1969_RS04675

9. Nicotinate-nucleotide dimethylbenzimidazole phosphoribosyltransferase, EC 2.4.2.21
   5,6-Dimethylbenzimidazole + Nicotinate D-ribonucleotide -> N1-(5-Phospho-alpha-D-ribosyl)-5,6-dimethylbenzimidazole + H+ + Nicotinate  (cytosol)
   Genes: BN1969_RS13580

10. nicotinic acid mononucleotide pyrophosphorylase, EC 6.3.4.21
   ATP + H2O + Nicotinate + 5-Phospho-alpha-D-ribose 1-diphosphate -> ADP + Nicotinate D-ribonucleotide + phosphate + Diphosphate  (cytosol)
   Genes: BN1969_RS03840

11. Nicotinate D-Ribonucleotide Phosphohydrolase, EC 3.1.3.-, 3.1.3.5
   H2O + Nicotinate D-ribonucleotide -> Nicotinate D-ribonucleoside + phosphate  (cytosol)
   Genes: BN1969_RS03495 or BN1969_RS06165

12. NAPRTase, EC 2.4.2.11
   H+ + Nicotinate + 5-Phospho-alpha-D-ribose 1-diphosphate -> Nicotinate D-ribonucleotide + Diphosphate  (cytosol)
   Genes: BN1969_RS03840

Genes: BN1969_RS12600, BN1969_RS04675, BN1969_RS03840, BN1969_RS13580, BN1969_RS05080, BN1969_RS11145, BN1969_RS11140, BN1969_RS03495, BN1969_RS06165, BN1969_RS05425